Organism: Psychrobacillus psychrotolerans. Proteins placed by automatic annotation (unreviewed entries).

Member: 3-hydroxyacyl-CoA dehydrogenase (EC 1.1.1.35). Genes: SAMN05421670_3081 (A0A1I6A272)
  a (3S)-3-hydroxyacyl-CoA + NAD(+) = a 3-oxoacyl-CoA + NADH + H(+) [RHEA:22432]

Pathway: fatty acid beta-oxidation (lipid metabolism) in Psychrobacillus psychrotolerans.
